Pathway: Tyrosine metabolism - Lysobacter enzymogenes M497-1
KEGG pathway lem00350
Organism: Lysobacter enzymogenes M497-1 (Prokaryotes > Bacteria > other Gammaproteobacteria > Lysobacter)
Projected from a reference pathway through KEGG orthologs, so not all of it need apply to this organism.
Class: Metabolism > Amino acid metabolism

Tyrosine degradation, tyrosine => homogentisate (module M00044, partly present):
Step 1: L-Tyrosine <=> 3-(4-Hydroxyphenyl)pyruvate. L-Tyrosine + 2-Oxoglutarate <=> 3-(4-Hydroxyphenyl)pyruvate + L-Glutamate (R00734, EC 2.6.1.1, 2.6.1.9). Catalysed by aspartate aminotransferase: aspC (LEN_1390); histidinol-phosphate aminotransferase: LEN_2048, LEN_3090.
Step 2: 3-(4-Hydroxyphenyl)pyruvate => Homogentisate. 3-(4-Hydroxyphenyl)pyruvate + Oxygen <=> Homogentisate + CO2 (R02521, EC 1.13.11.27). Catalysed by 4-hydroxyphenylpyruvate dioxygenase: hpd (LEN_0910).
Step 3: Homogentisate => 4-Maleylacetoacetate. Homogentisate + Oxygen <=> 4-Maleylacetoacetate (R02519, EC 1.13.11.5). Catalysed by homogentisate 1,2-dioxygenase: hmgA (LEN_0912).
Step 4: 4-Maleylacetoacetate <=> 4-Fumarylacetoacetate (R03181, EC 5.2.1.2). Catalysed by maleylacetoacetate isomerase: LEN_0947.
Step 5: 4-Fumarylacetoacetate => Acetoacetate + Fumarate. Acetoacetate + Fumarate <=> 4-Fumarylacetoacetate + H2O (R01364, EC 3.7.1.2). Catalysed by fumarylacetoacetate (FAA) hydrolase: LEN_0946.

Further reactions:
* L-Tyrosine => 3,4-Dihydroxy-L-phenylalanine. L-Tyrosine + Oxygen <=> 3,4-Dihydroxy-L-phenylalanine + H2O (R00731, EC 1.14.18.1). Catalysed by tyrosinase: melC2 (LEN_2997).
* 5,6-Dihydroxyindole => Indole-5,6-quinone. 2 5,6-Dihydroxyindole + Oxygen <=> 2 Indole-5,6-quinone + 2 H2O (R04884, EC 1.14.18.1). Catalysed by tyrosinase: melC2.
* 3-Fumarylpyruvate => Pyruvate + Fumarate. 3-Fumarylpyruvate + H2O <=> Fumarate + Pyruvate (R01085, EC 3.7.1.20). Catalysed by fumarylpyruvate hydrolase: LEN_3954.
* L-Tyrosine => Dopaquinone. 3,4-Dihydroxy-L-phenylalanine + L-Tyrosine + Oxygen <=> Dopaquinone + 3,4-Dihydroxy-L-phenylalanine + H2O (R02078, EC 1.14.18.1). Catalysed by tyrosinase: melC2.
* 3,4-Dihydroxyphenylethyleneglycol <=> 3,4-Dihydroxymandelaldehyde. 3,4-Dihydroxyphenylethyleneglycol + NAD+ <=> 3,4-Dihydroxymandelaldehyde + NADH + H+ (R04880, EC 1.1.1.1). Catalysed by S-(hydroxymethyl)glutathione dehydrogenase / alcohol dehydrogenase: LEN_4602.
